RNA processing > RNA modification > tRNA methylation > TRM6-TRM61 tRNA adenosine-methyltransferase complex > component TRM61
Avicennia marina, MapMan bin assignment (PLAZA 5.0)

Identifier: 16.5.7.1.1
Parent bin: RNA processing > RNA modification > tRNA methylation > TRM6-TRM61 tRNA adenosine-methyltransferase complex

Genes assigned to this bin (1):
- MSTRG.3157
